Organism: Zoysia japonica ssp. nagirizaki
Source: MapMan bin assignment (PLAZA 5.0)

Genes assigned to this bin (1):
- Zjn_sc00005.1.g01830.1.sm.mkhc

MapMan bin: Protein translocation > chloroplast > thylakoid membrane Sec1 translocation system > component SecA1
Identifier: 23.1.5.1
Parent bin: Protein translocation > chloroplast > thylakoid membrane Sec1 translocation system
